L-lysine degradation via saccharopine pathway in Achromobacter pestifer

Class: Amino-acid degradation. Proteins placed by automatic annotation (unreviewed entries).

Sub-pathway: glutaryl-CoA from L-lysine
Step 6 of 6: dihydrolipoyllysine-residue succinyltransferase (EC 2.3.1.61). Genes: sucB (LMG3431_04002, A0A6S6ZCY2), odhB (FOC84_04365, A0A7D4HX97)
  N(6)-[(R)-dihydrolipoyl]-L-lysyl-[protein] + succinyl-CoA = N(6)-[(R)-S(8)-succinyldihydrolipoyl]-L-lysyl-[protein] + CoA [RHEA:15213]
